Galactose metabolism in Clostridium sartagoforme AAU1

Class: Carbohydrate metabolism. Proteins placed by automatic annotation (unreviewed entries).

Member: galactokinase (EC 2.7.1.6). Genes: galK (A500_19514, R9BSE9)
  alpha-D-galactose + ATP = alpha-D-galactose 1-phosphate + ADP + H(+) [RHEA:13553]
Member: UDP-glucose--hexose-1-phosphate uridylyltransferase (EC 2.7.7.12). Genes: galT (A500_19504, R9BT99)
  alpha-D-galactose 1-phosphate + UDP-alpha-D-glucose = alpha-D-glucose 1-phosphate + UDP-alpha-D-galactose [RHEA:13989]
Member: UDP-glucose 4-epimerase (EC 5.1.3.2). Genes: A500_19509 (R9BY94), A500_00070 (R9CFZ9)
  UDP-alpha-D-glucose = UDP-alpha-D-galactose [RHEA:22168]
